Reactions with no subsystem in Lactobacillus parabuchneri FAM21829
Subsystem of AGORA2 Lactobacillus parabuchneri FAM21829, a genome-scale metabolic model of Lactobacillus parabuchneri FAM21829, version 2.01. It holds 1 reaction.

reaction | equation | compartment | EC | gene rule | PMID
bio1 | 0.0079397 10-Formyltetrahydrofolate + 0.0079397 2-Demethylmenaquinone 8 + 0.0079397 5-Methyltetrahydrofolate + 0.0079397 acyl carrier protein + 0.0018061 Peptidoglycan polymer (n subunits) + 0.0079397 Adenosylcobalamin + 0.0018061 Anteisoheptadecanoyllipoteichoic acid (n=24), linked, unsubstituted + 0.0018061 Anteisoheptadecanoyllipoteichoic acid (n=24), linked, N-acetyl-D-glucosamine + 0.0018061 Anteisoheptadecanoyllipoteichoic acid (n=24), linked, D-alanine substituted + 0.0018061 Anteisoheptadecanoyllipoteichoic acid (n=24), linked, glucose substituted + 0.26756 L-alanine + 0.0079397 S-Adenosyl-L-methionine + 0.1934 L-arginine + 0.14833 L-asparagine + 0.14833 L-aspartate + 41.2914 ATP + 0.0079397 calcium(2+) + 0.0079397 Chloride + 0.0085871 cardiolipin (tetraoctadecanoyl, n-C18:0) + 0.0085871 cardiolipin (14-methyl-hexadecanoyl, anteiso-C17) + 0.0085871 cardiolipin (15-methyl-hexadecanoyl, iso-C17) + 0.0079397 CoA + 0.0079397 Co2+ + 0.026124 CTP + 0.0079397 Cu2+ + 0.056954 L-cysteine + 0.015238 dATP + 0.011637 dCTP + 0.011637 dGTP + DNA replication + 0.015238 dTTP + 0.0079397 FAD + 0.0079397 Fe2+ + 0.0079397 Fe3+ + 0.261 L-glutamine + 0.261 L-glutamate + 0.40933 Glycine + 0.0018061 glycerol teichoic acid (n=45), linked, unsubstituted + 0.0018061 glycerol teichoic acid (n=45), linked, D-ala substituted + 0.0018061 glycerol teichoic acid (n=45), linked, glucose substituted + 0.0079397 Reduced glutathione + 0.042403 GTP + 41.257 H+ + 0.081948 L-histidine + 0.0018061 Isoheptadecanoyllipoteichoic acid (n=24), linked, unsubstituted + 0.0018061 Isoheptadecanoyllipoteichoic acid (n=24), linked, N-acetyl-D-glucosamine + 0.0018061 Isoheptadecanoyllipoteichoic acid (n=24), linked, D-alanine substituted + 0.0018061 Isoheptadecanoyllipoteichoic acid (n=24), linked, glucose substituted + 0.27043 L-isoleucine + 0.0079397 potassium + 0.34746 L-leucine + 0.3237 L-lysine + 0.1135 L-methionine + 0.0079397 magnesium + 0.0079397 Mn2+ + 0.0079397 Menaquinone 8 + 0.0079397 NAD+ + 0.0079397 NADP+ + 0.0085871 phosphatidylethanolamine (dioctadecanoyl, n-C18:0) + 0.0085871 Phosphatidylethanolamine (14-methyl-hexadecanoyl, anteiso-C17) + 0.0085871 Phosphatidylethanolamine (15-methyl-hexadecanoyl, iso-C17) + 0.0085871 Phosphatidylglycerol (dioctadecanoyl, n-C18:0) + 0.0085871 Phosphatidylglycerol (14-methyl-hexadecanoyl, anteiso-C17) + 0.0085871 Phosphatidylglycerol (15-methyl-hexadecanoyl, iso-C17) + 0.17619 L-phenylalanine + 0.0079397 Protoheme + 0.16103 L-proline + Protein biosynthesis + 0.0079397 Putrescine + 0.0079397 Pyridoxal 5-phosphate + 0.0079397 Ubiquinone-8 + 0.0079397 Riboflavin + RNA transcription + 0.21675 L-serine + 0.0079397 Siroheme + 0.0079397 sulfate + 0.0079397 Spermidine + 0.0018061 Stearoyllipoteichoic acid (n=24), linked, unsubstituted + 0.0018061 Stearoyllipoteichoic acid (n=24), linked, N-acetyl-D-glucosamine + 0.0018061 Stearoyllipoteichoic acid (n=24), linked, D-alanine substituted + 0.0018061 Stearoyllipoteichoic acid (n=24), linked, glucose substituted + 0.0018061 minor teichoic acid (acetylgalactosamine glucose phosphate, n=30) + 0.0079397 5,6,7,8-Tetrahydrofolate + 0.0079397 Thiamine diphosphate + 0.18684 L-threonine + 0.054496 L-tryptophan + 0.11104 L-tyrosine + 0.0018061 Undecaprenyl diphosphate + 0.028225 UTP + 0.30772 L-valine + 0.0079397 Zinc -> 0.0072242 Peptidoglycan polymer (n-1 subunits) + 41.257 ADP + 0.0079397 apoprotein + Produced biomass + 0.0079397 Cobinamide + 0.0079397 5,6-Dimethylbenzimidazole + 45.354 H2O + 41.2491 phosphate + 0.1849 Diphosphate | cytoplasm | - | - | -